L-lysine degradation via saccharopine pathway in Ostreococcus lucimarinus CCE9901

Class: Amino-acid degradation. Proteins placed by automatic annotation (unreviewed entries).

Sub-pathway: glutaryl-CoA from L-lysine
Step 6 of 6: dihydrolipoyllysine-residue succinyltransferase (EC 2.3.1.61). Genes: DlsT (OSTLU_119464, A4RT48)
  N(6)-[(R)-dihydrolipoyl]-L-lysyl-[protein] + succinyl-CoA = N(6)-[(R)-S(8)-succinyldihydrolipoyl]-L-lysyl-[protein] + CoA [RHEA:15213]
